Organism: Kosakonia sacchari SP1, genome GCF_000300455.3 (Gammaproteobacteria); 45 of 67 orthologous groups of one pathway present.

- DusA, tRNA-dihydrouridine synthase (COG0042; EC 1.3.1.91): C813_RS25235 (WP_017457279.1, 321 aa), C813_RS30825 (WP_017459796.1, 316 aa), C813_RS44465 (WP_096325418.1, 345 aa)
  (1) 5,6-dihydrouridine(20) in tRNA + NADP(+) = uridine(20) in tRNA + NADPH + H(+). (2) 5,6-dihydrouridine(20) in tRNA + NAD(+) = uridine(20) in tRNA + NADH + H(+)
- MiaA, tRNA A37 N6-isopentenylltransferase MiaA (COG0324; EC 2.5.1.75): C813_RS43685 (WP_017459172.1, 316 aa)
  adenosine(37) in tRNA + dimethylallyl diphosphate = N(6)-dimethylallyladenosine(37) in tRNA + diphosphate
- MiaB, tRNA A37 methylthiotransferase MiaB (COG0621; EC 2.8.4.3): C813_RS38480 (WP_017456054.1, 441 aa), C813_RS39300 (WP_017455904.1, 474 aa)
  N(6)-dimethylallyladenosine(37) in tRNA + (sulfur carrier)-SH + AH2 + 2 S-adenosyl-L-methionine = 2-methylsulfanyl-N(6)-dimethylallyladenosine(37) in tRNA + (sulfur carrier)-H + 5'-deoxyadenosine + L-methionine + A + S-adenosyl-L-homocysteine + 2 H(+)
- MiaE, tRNA isopentenyl-2-thiomethyl-A37 hydroxylase MiaE (COG4445): C813_RS43200 (WP_017459077.1, 252 aa)
- TsaB, tRNA A37 threonylcarbamoyladenosine modification protein TsaB (COG1214): C813_RS32580 (WP_017456986.1, 231 aa)
- TsaC, tRNA A37 threonylcarbamoyladenosine synthetase subunit TsaC/SUA5/YrdC (COG0009; EC 2.7.7.87): C813_RS25140 (WP_017460083.1, 190 aa), C813_RS33670 (WP_016495863.1, 206 aa)
  L-threonine + hydrogencarbonate + ATP = L-threonylcarbamoyladenylate + diphosphate + H2O
- TsaD, tRNA A37 threonylcarbamoyltransferase TsaD (COG0533; EC 2.3.1.234): C813_RS26050 (WP_017457433.1, 337 aa)
  L-threonylcarbamoyladenylate + adenosine(37) in tRNA = N(6)-L-threonylcarbamoyladenosine(37) in tRNA + AMP + H(+)
- TsaE, tRNA A37 threonylcarbamoyladenosine biosynthesis protein TsaE (COG0802): C813_RS43700 (WP_017459175.1, 153 aa)
- TcdA, tRNA A37 threonylcarbamoyladenosine dehydratase (COG1179): C813_RS27360 (WP_017457699.1, 270 aa)
- TrmB, tRNA G46 N7-methylase TrmB (COG0220; EC 2.1.1.33): C813_RS26695 (WP_017457567.1, 239 aa)
  guanosine(46) in tRNA + S-adenosyl-L-methionine = N(7)-methylguanosine(46) in tRNA + S-adenosyl-L-homocysteine
- TrmD, tRNA G37 N-methylase TrmD (COG0336; EC 2.1.1.228): C813_RS28725 (WP_017459925.1, 255 aa)
  guanosine(37) in tRNA + S-adenosyl-L-methionine = N(1)-methylguanosine(37) in tRNA + S-adenosyl-L-homocysteine + H(+)
- MnmA, tRNA U34 2-thiouridine synthase MnmA/TrmU, contains the PP-loop ATPase domain (COG0482; EC 2.8.1.13): C813_RS36440 (WP_017456465.1, 368 aa)
  S-sulfanyl-L-cysteinyl-[protein] + uridine(34) in tRNA + AH2 + ATP = 2-thiouridine(34) in tRNA + L-cysteinyl-[protein] + A + AMP + diphosphate + H(+)
- MnmC, tRNA U34 5-methylaminomethyl-2-thiouridine-forming methyltransferase MnmC (COG4121; EC 2.1.1.61): C813_RS30150 (WP_025263898.1, 666 aa)
  5-aminomethyl-2-thiouridine(34) in tRNA + S-adenosyl-L-methionine = 5-methylaminomethyl-2-thiouridine(34) in tRNA + S-adenosyl-L-homocysteine + H(+)
- MnmE, tRNA U34 5-carboxymethylaminomethyl modifying GTPase MnmE/TrmE (COG0486): C813_RS46105 (WP_017458068.1, 454 aa)
- MnmG, tRNA U34 5-carboxymethylaminomethyl modifying enzyme MnmG/GidA (COG0445): C813_RS45975 (WP_017458040.1, 629 aa)
- PcnB, tRNA nucleotidyltransferase/poly(A) polymerase (COG0617; EC 2.7.7.72): C813_RS26070 (WP_017457437.1, 413 aa), C813_RS41870 (WP_211772901.1, 465 aa)
  a tRNA precursor + 2 CTP + ATP = a tRNA with a 3' CCA end + 3 diphosphate
- QueA, S-adenosylmethionine:tRNA-ribosyltransferase-isomerase (queuine synthetase) (COG0809; EC 2.4.99.17): C813_RS40900 (WP_017458843.1, 356 aa)
  7-aminomethyl-7-carbaguanosine(34) in tRNA + S-adenosyl-L-methionine = epoxyqueuosine(34) in tRNA + adenine + L-methionine + 2 H(+)
- QueC, 7-cyano-7-deazaguanine synthase (queuosine biosynthesis) (COG0603; EC 6.3.4.20): C813_RS40660 (WP_017458893.1, 231 aa)
  7-carboxy-7-carbaguanine + NH4(+) + 2 ATP = 7-cyano-7-carbaguanine + 2 AMP + 2 diphosphate + 2 H(+)
- QueD, 6-pyruvoyl-tetrahydropterin synthase (COG0720; EC 4.1.2.50): C813_RS41355 (WP_017458754.1, 120 aa)
  7,8-dihydroneopterin 3'-triphosphate + H2O = 6-carboxy-5,6,7,8-tetrahydropterin + triphosphate + acetaldehyde + 2 H(+)
- QueE, 7-carboxy-7-deazaguanine synthase NrdG/QueE (COG0602; EC:4.3.99.3): C813_RS41365 (WP_017458752.1, 223 aa), C813_RS43295 (WP_017459097.1, 154 aa)
  6-carboxy-5,6,7,8-tetrahydropterin + H(+) = 7-carboxy-7-carbaguanine + NH4(+)
- QueFC, NADPH-dependent 7-cyano-7-deazaguanine reductase QueF, C-terminal domain (COG0780; EC 1.7.1.13): C813_RS41455 (WP_017458734.1, 281 aa)
  7-aminomethyl-7-carbaguanine + 2 NADP(+) = 7-cyano-7-carbaguanine + 2 NADPH + 3 H(+)
- QueG, Epoxyqueuosine reductase QueG (queuosine biosynthesis) (COG1600; EC 1.17.99.6): C813_RS43710 (WP_017459177.1, 379 aa)
  epoxyqueuosine(34) in tRNA + AH2 = queuosine(34) in tRNA + A + H2O
- SelU, tRNA 2-selenouridine synthase SelU, contains rhodanese domain (COG2603; EC 2.5.1.-): C813_RS40265 (WP_017455706.1, 359 aa)
- SpoU, tRNA G18 (ribose-2'-O)-methylase SpoU (COG0566; EC 2.1.1.34): C813_RS28975 (WP_017459049.1, 372 aa), C813_RS43640 (WP_017459163.1, 244 aa), C813_RS46905 (WP_017458159.1, 229 aa)
  guanosine(18) in tRNA + S-adenosyl-L-methionine = 2'-O-methylguanosine(18) in tRNA + S-adenosyl-L-homocysteine + H(+)
- TadA, tRNA(Arg) A34 adenosine deaminase TadA (COG0590; EC 3.5.4.33): C813_RS29085 (WP_238593056.1, 158 aa)
  adenosine(34) in tRNA + H2O + H(+) = inosine(34) in tRNA + NH4(+)
- RluF, tRNA(Tyr)-35 pseudouridylate synthase RluF (COG1187): C813_RS30600 (WP_017458547.1, 235 aa), C813_RS33675 (WP_017457185.1, 296 aa), C813_RS36430 (WP_025263644.1, 215 aa), C813_RS44635 (WP_017459410.1, 287 aa)
- Tgt, Queuine/archaeosine tRNA-ribosyltransferase (COG0343; EC 2.4.2.29): C813_RS40895 (WP_017458844.1, 375 aa)
  7-aminomethyl-7-carbaguanine + guanosine(34) in tRNA = 7-aminomethyl-7-carbaguanosine(34) in tRNA + guanine
- TilS, tRNA(Ile)-lysidine synthase TilS/MesJ or tRNA-C32 2-thiocytidine synthase TtcA (COG0037; EC 6.3.4.19;EC 2.8.1.-): C813_RS33920 (WP_017457226.1, 311 aa), C813_RS41650 (WP_017458014.1, 431 aa)
  cytidine(34) in tRNA(Ile2) + L-lysine + ATP = lysidine(34) in tRNA(Ile2) + AMP + diphosphate + H(+)
- TmcA, tRNA(Met) C34 N-acetyltransferase TmcA (COG1444; EC 2.3.1.193): C813_RS29520 (WP_017458942.1, 667 aa)
  cytidine(34) in elongator tRNA(Met) + acetyl-CoA + ATP + H2O = N(4)-acetylcytidine(34) in elongator tRNA(Met) + ADP + phosphate + CoA + H(+)
- Trm4, tRNA-C34 or C48 C5-methylase Trm4/Trm9 (COG0144; EC:2.1.1.229;EC 2.1.1.-): C813_RS25110 (WP_017460078.1, 429 aa), C813_RS32440 (WP_017456959.1, 493 aa)
  5-(carboxymethyl)uridine(34) in tRNA + S-adenosyl-L-methionine = 5-(2-methoxy-2-oxoethyl)uridine(34) in tRNA + S-adenosyl-L-homocysteine
- Trm7, tRNA-C32/G34 (ribose-2'-O)-methylase Trm7 (COG0293; EC 2.1.1.205): C813_RS25580 (WP_017457343.1, 208 aa)
  cytidine(32)/guanosine(34) in tRNA + 2 S-adenosyl-L-methionine = 2'-O-methylcytidine(32)/2'-O-methylguanosine(34) in tRNA + 2 S-adenosyl-L-homocysteine + 2 H(+)
- TrmA, tRNA/tmRNA/rRNA uracil-C5-methylase, TrmA/RlmC/RlmD family (COG2265; EC 2.1.1.35;EC 2.1.1.189;EC 2.1.1.190): C813_RS38065 (WP_017456140.1, 375 aa), C813_RS41400 (WP_017458745.1, 435 aa), C813_RS45375 (WP_017459614.1, 368 aa)
  uridine(54) in tRNA + S-adenosyl-L-methionine = 5-methyluridine(54) in tRNA + S-adenosyl-L-homocysteine + H(+); uridine(747) in 23S rRNA + S-adenosyl-L-methionine = 5-methyluridine(747) in 23S rRNA + S-adenosyl-L-homocysteine + H(+); uridine(1939) in 23S rRNA + S-adenosyl-L-methionine = 5-methyluridine(1939) in 23S rRNA + S-adenosyl-L-homocysteine + H(+)
- TrmJ, tRNA-C32,U32 (ribose-2'-O)-methylase TrmJ or a related methyltransferase (COG0565; EC 2.1.1.200): C813_RS29165 (WP_017459013.1, 243 aa), C813_RS42435 (WP_017457861.1, 228 aa)
  (1) cytidine(32) in tRNA + S-adenosyl-L-methionine = 2'-O-methylcytidine(32) in tRNA + S-adenosyl-L-homocysteine + H(+). (2) uridine(32) in tRNA + S-adenosyl-L-methionine = 2'-O-methyluridine(32) in tRNA + S-adenosyl-L-homocysteine + H(+)
- Dcm, tRNA-C38 C5-methylase DNMT2/TRDMT1 (COG0270; EC 2.1.1.204): C813_RS28340 (WP_017459344.1, 473 aa)
  cytidine(38) in tRNA + S-adenosyl-L-methionine = 5-methylcytidine(38) in tRNA + S-adenosyl-L-homocysteine + H(+)
- CmoB, tRNA-U34 carboxymethyltransferase CmoB (COG0500; EC 2.5.1.-): C813_RS44190 (WP_017459498.1, 244 aa)
- CmoM, tRNA-U34 5-carboxymethoxyuridine methylase CmoM (COG2227; EC:2.1.1.-): C813_RS30505 (WP_017458566.1, 242 aa)
- TapT, tRNA-U47 aminocarboxypropyltransferase TapT (COG1187; EC:2.5.1.25): C813_RS30600 (WP_017458547.1, 235 aa), C813_RS33675 (WP_017457185.1, 296 aa), C813_RS36430 (WP_025263644.1, 215 aa), C813_RS44635 (WP_017459410.1, 287 aa)
  a uridine in tRNA + S-adenosyl-L-methionine = a 3-[(3S)-3-amino-3-carboxypropyl]uridine in tRNA + S-methyl-5'-thioadenosine + H(+)
- TrmL, tRNA(Leu) C34 or U34 (ribose-2'-O)-methylase TrmL, contains SPOUT domain (COG0219; EC 2.1.1.207): C813_RS23635 (WP_017458196.1, 157 aa)
  (1) cytidine(34) in tRNA + S-adenosyl-L-methionine = 2'-O-methylcytidine(34) in tRNA + S-adenosyl-L-homocysteine + H(+). (2) 5-carboxymethylaminomethyluridine(34) in tRNA(Leu) + S-adenosyl-L-methionine = 5-carboxymethylaminomethyl-2'-O-methyluridine(34) in tRNA(Leu) + S-adenosyl-L-homocysteine + H(+)
- TrmN6, tRNA1(Val) A37 N6-methylase TrmN6 (COG4123; EC 2.1.1.223): C813_RS28995 (WP_017459045.1, 245 aa)
  adenosine(37) in tRNA1(Val) + S-adenosyl-L-methionine = N(6)-methyladenosine(37) in tRNA1(Val) + S-adenosyl-L-homocysteine + H(+)
- TrmO, tRNA (Thr-GGU) A37 N6-methylase (COG1720; EC 2.1.1.-): C813_RS41615 (WP_017458021.1, 235 aa)
- TrmR, tRNA 5-hydroxyU34 O-methylase TrmR/YrrM (COG4122; EC 2.1.1.-): C813_RS34015 (WP_017457247.1, 219 aa)
- Trm14, tRNA-G6 N2-methylase Trm14 (COG0116; EC 2.1.1.256): C813_RS37670 (WP_017456217.1, 702 aa)
  guanosine(6) in tRNA + S-adenosyl-L-methionine = N(2)-methylguanosine(6) in tRNA + S-adenosyl-L-homocysteine + H(+)
- TruA, tRNA-U38,U39,U40 pseudouridine synthase TruA (COG0101; EC 5.4.99.12): C813_RS30185 (WP_017458628.1, 270 aa)
  uridine(38/39/40) in tRNA = pseudouridine(38/39/40) in tRNA
- TruB, tRNA-U55 pseudouridine synthase TruB (COG0130; EC 5.4.99.25): C813_RS25655 (WP_017457356.1, 315 aa)
  uridine(55) in tRNA = pseudouridine(55) in tRNA
- TruD, tRNA(Glu) U13 pseudouridine synthase TruD (COG0585; EC 5.4.99.27): C813_RS27440 (WP_017457715.1, 349 aa)
  uridine(13) in tRNA = pseudouridine(13) in tRNA
Not found in this genome: Bud32 (COG3642), Pcc1 (COG2892), Trm11 (COG1041), CCA1 (COG1746), Cgi121 (COG1617), Gcd14 (COG2519), Pus10 (COG1258), SEN2 (COG1676), Tan1 (COG1818), Thg1 (COG4021), TiaS (COG1571), TmcAL (COG1323), Trl1 (COG5324), Trm5 (COG2520), TrmFO (COG1206), TrmK (COG2384), TrmY (COG1901), Trm1 (COG1867), Trm10 (COG2419), Tyw1 (COG0731), Tyw3 (COG1590),  (COG2117)

Pathway or system: tRNA modification.
